# Purine metabolism - Halobacillus amylolyticus
KEGG pathway hamy00230
Organism: Halobacillus amylolyticus (Prokaryotes > Bacteria > Bacilli > Halobacillus)
Derived from the reference map by orthology, which does not show that the pathway is active here.
Class: Metabolism > Nucleotide metabolism

Adenine ribonucleotide biosynthesis, IMP => ADP,ATP (module M00049, complete in this genome)
1) IMP => N6-(1,2-Dicarboxyethyl)-AMP. GTP + IMP + L-Aspartate <=> GDP + Orthophosphate + N6-(1,2-Dicarboxyethyl)-AMP (R01135, EC 6.3.4.4). Catalysed by adenylosuccinate synthase: MUO15_14285.
2) N6-(1,2-Dicarboxyethyl)-AMP => AMP. N6-(1,2-Dicarboxyethyl)-AMP <=> Fumarate + AMP (R01083, EC 4.3.2.2). Catalysed by adenylosuccinate lyase: purB (MUO15_10775).
3) AMP <=> ADP. ATP + AMP <=> 2 ADP (R00127, EC 2.7.4.3). Catalysed by adenylate kinase: MUO15_13075.
4) ADP <=> ATP. ATP + NDP <=> ADP + Nucleoside triphosphate (R00331, EC 2.7.4.6). Catalysed by nucleoside-diphosphate kinase: ndk (MUO15_02785).

Deoxyribonucleotide biosynthesis, ADP/GDP/CDP/UDP => dATP/dGTP/dCTP/dUTP (module M00053, complete in this genome)
1) ADP => dADP. dADP + Thioredoxin disulfide + H2O <=> Thioredoxin + ADP (R02017, EC 1.17.4.1). Catalysed by ribonucleoside-diphosphate reductase alpha chain: MUO15_11960; ribonucleoside-diphosphate reductase beta chain: MUO15_11965, MUO15_18095.
2) dADP <=> dATP. ATP + dADP <=> ADP + dATP (R01137, EC 2.7.4.6). Catalysed by nucleoside-diphosphate kinase: ndk.
3) New starting compound: GDP => dGDP. dGDP + Thioredoxin disulfide + H2O <=> GDP + Thioredoxin (R02019, EC 1.17.4.1). Catalysed by ribonucleoside-diphosphate reductase alpha chain: MUO15_11960; ribonucleoside-diphosphate reductase beta chain: MUO15_11965, MUO15_18095.
4) dGDP <=> dGTP. ATP + dGDP <=> ADP + dGTP (R01857, EC 2.7.4.6). Catalysed by nucleoside-diphosphate kinase: ndk.
5) New starting compound: CDP => dCDP. dCDP + Thioredoxin disulfide + H2O <=> Thioredoxin + CDP (R02024, EC 1.17.4.1). Catalysed by ribonucleoside-diphosphate reductase alpha chain: MUO15_11960; ribonucleoside-diphosphate reductase beta chain: MUO15_11965, MUO15_18095.
6) dCDP => dCTP. ATP + dCDP <=> ADP + dCTP (R02326, EC 2.7.4.6). Catalysed by nucleoside-diphosphate kinase: ndk.
7) New starting compound: UDP => dUDP. dUDP + Thioredoxin disulfide + H2O <=> Thioredoxin + UDP (R02018, EC 1.17.4.1). Catalysed by ribonucleoside-diphosphate reductase alpha chain: MUO15_11960; ribonucleoside-diphosphate reductase beta chain: MUO15_11965, MUO15_18095.
8) dUDP => dUTP. ATP + dUDP <=> ADP + dUTP (R02331, EC 2.7.4.6). Catalysed by nucleoside-diphosphate kinase: ndk.

De novo purine biosynthesis, PRPP + glutamine => IMP (module M00048, partly present)
1) 5-Phospho-alpha-D-ribose 1-diphosphate + L-Glutamine => 5-Phosphoribosylamine. 5-Phosphoribosylamine + Diphosphate + L-Glutamate <=> L-Glutamine + 5-Phospho-alpha-D-ribose 1-diphosphate + H2O (R01072, EC 2.4.2.14). Catalysed by amidophosphoribosyltransferase: purF (MUO15_10745).
2) 5-Phosphoribosylamine => 5'-Phosphoribosylglycinamide. ATP + 5-Phosphoribosylamine + Glycine <=> ADP + Orthophosphate + 5'-Phosphoribosylglycinamide (R04144, EC 6.3.4.13). Catalysed by phosphoribosylamine---glycine ligase: purD (MUO15_10725).
3) 5'-Phosphoribosylglycinamide => 5'-Phosphoribosyl-N-formylglycinamide. 10-Formyltetrahydrofolate + 5'-Phosphoribosylglycinamide <=> Tetrahydrofolate + 5'-Phosphoribosyl-N-formylglycinamide (R04325, EC 2.1.2.2). Catalysed by phosphoribosylglycinamide formyltransferase 1: purN (MUO15_10735).
4) 5'-Phosphoribosyl-N-formylglycinamide => 2-(Formamido)-N1-(5'-phosphoribosyl)acetamidine. ATP + 5'-Phosphoribosyl-N-formylglycinamide + L-Glutamine + H2O <=> ADP + Orthophosphate + 2-(Formamido)-N1-(5'-phosphoribosyl)acetamidine + L-Glutamate (R04463, EC 6.3.5.3). Catalysed by phosphoribosylformylglycinamidine synthase subunit PurS: purS (MUO15_10765); phosphoribosylformylglycinamidine synthase subunit PurQ / glutaminase: purQ (MUO15_10760).
5) 2-(Formamido)-N1-(5'-phosphoribosyl)acetamidine => Aminoimidazole ribotide. ATP + 2-(Formamido)-N1-(5'-phosphoribosyl)acetamidine <=> ADP + Orthophosphate + Aminoimidazole ribotide (R04208, EC 6.3.3.1). Catalysed by phosphoribosylformylglycinamidine cyclo-ligase: purM (MUO15_10740).
6) Aminoimidazole ribotide => 5-Carboxyamino-1-(5-phospho-D-ribosyl)imidazole. ATP + Aminoimidazole ribotide + HCO3- <=> ADP + Orthophosphate + 5-Carboxyamino-1-(5-phospho-D-ribosyl)imidazole (R07404, EC 6.3.4.18). Catalysed by 5-(carboxyamino)imidazole ribonucleotide synthase: purK (MUO15_10780).
7) 5-Carboxyamino-1-(5-phospho-D-ribosyl)imidazole <=> 1-(5-Phospho-D-ribosyl)-5-amino-4-imidazolecarboxylate (R07405, EC 5.4.99.18). Catalysed by 5-(carboxyamino)imidazole ribonucleotide mutase: purE (MUO15_10785).
8) 1-(5-Phospho-D-ribosyl)-5-amino-4-imidazolecarboxylate <=> 1-(5'-Phosphoribosyl)-5-amino-4-(N-succinocarboxamide)-imidazole. ATP + 1-(5-Phospho-D-ribosyl)-5-amino-4-imidazolecarboxylate + L-Aspartate <=> ADP + Orthophosphate + 1-(5'-Phosphoribosyl)-5-amino-4-(N-succinocarboxamide)-imidazole (R04591, EC 6.3.2.6). Catalysed by phosphoribosylaminoimidazole-succinocarboxamide synthase: MUO15_10770.
9) 1-(5'-Phosphoribosyl)-5-amino-4-(N-succinocarboxamide)-imidazole <=> 1-(5'-Phosphoribosyl)-5-amino-4-imidazolecarboxamide. 1-(5'-Phosphoribosyl)-5-amino-4-(N-succinocarboxamide)-imidazole <=> Fumarate + 1-(5'-Phosphoribosyl)-5-amino-4-imidazolecarboxamide (R04559, EC 4.3.2.2). Catalysed by adenylosuccinate lyase: purB.
10) 1-(5'-Phosphoribosyl)-5-amino-4-imidazolecarboxamide => 1-(5'-Phosphoribosyl)-5-formamido-4-imidazolecarboxamide. 10-Formyltetrahydrofolate + 1-(5'-Phosphoribosyl)-5-amino-4-imidazolecarboxamide <=> Tetrahydrofolate + 1-(5'-Phosphoribosyl)-5-formamido-4-imidazolecarboxamide (R04560, EC 2.1.2.3). Catalysed by phosphoribosylaminoimidazolecarboxamide formyltransferase / IMP cyclohydrolase: purH (MUO15_10730).
11) 1-(5'-Phosphoribosyl)-5-formamido-4-imidazolecarboxamide <=> IMP. IMP + H2O <=> 1-(5'-Phosphoribosyl)-5-formamido-4-imidazolecarboxamide (R01127, EC 3.5.4.10). Catalysed by phosphoribosylaminoimidazolecarboxamide formyltransferase / IMP cyclohydrolase: purH.

Guanine ribonucleotide biosynthesis, IMP => GDP,GTP (module M00050, partly present)
1) IMP => Xanthosine 5'-phosphate. Reaction R01130. No gene is listed for this step.
2) Xanthosine 5'-phosphate => GMP. ATP + Xanthosine 5'-phosphate + Ammonia <=> AMP + Diphosphate + GMP (R01230, EC 6.3.5.2). Catalysed by GMP synthase (glutamine-hydrolysing): guaA (MUO15_10810). Alternatively: ATP + Xanthosine 5'-phosphate + L-Glutamine + H2O <=> AMP + Diphosphate + GMP + L-Glutamate (R01231, EC 6.3.5.2). Catalysed by GMP synthase (glutamine-hydrolysing): guaA.
3) GMP <=> GDP. ATP + GMP <=> ADP + GDP (R00332, EC 2.7.4.8). Catalysed by guanylate kinase: gmk (MUO15_04505).
4) GDP <=> GTP. ATP + GDP <=> ADP + GTP (R00330, EC 2.7.4.6). Catalysed by nucleoside-diphosphate kinase: ndk.

Further reactions
* Adenosine => Inosine. Adenosine + H2O <=> Inosine + Ammonia (R01560, EC 3.5.4.4). Catalysed by purine-nucleoside/S-methyl-5'-thioadenosine phosphorylase / adenosine deaminase: pgeF (MUO15_05250).
* Inosine <=> Hypoxanthine. Inosine + Orthophosphate <=> Hypoxanthine + alpha-D-Ribose 1-phosphate (R01863, EC 2.4.2.1). Catalysed by purine-nucleoside phosphorylase: MUO15_02425; purine-nucleoside phosphorylase: deoD (MUO15_20115); purine-nucleoside/S-methyl-5'-thioadenosine phosphorylase / adenosine deaminase: pgeF.
* Guanosine <=> Guanine. Guanosine + Orthophosphate <=> Guanine + alpha-D-Ribose 1-phosphate (R02147, EC 2.4.2.1). Catalysed by purine-nucleoside phosphorylase: MUO15_02425; purine-nucleoside phosphorylase: deoD; purine-nucleoside/S-methyl-5'-thioadenosine phosphorylase / adenosine deaminase: pgeF.
* D-Ribose 5-phosphate => 5-Phospho-alpha-D-ribose 1-diphosphate. ATP + D-Ribose 5-phosphate <=> AMP + 5-Phospho-alpha-D-ribose 1-diphosphate (R01049, EC 2.7.6.1). Catalysed by ribose-phosphate pyrophosphokinase: MUO15_11040, MUO15_13690.
* 1-(5'-Phosphoribosyl)-5-amino-4-imidazolecarboxamide <=> 5-Amino-4-imidazolecarboxyamide. 1-(5'-Phosphoribosyl)-5-amino-4-imidazolecarboxamide + Diphosphate <=> 5-Amino-4-imidazolecarboxyamide + 5-Phospho-alpha-D-ribose 1-diphosphate (R04378, EC 2.4.2.7). Catalysed by adenine phosphoribosyltransferase: MUO15_01330.
* Adenine => Hypoxanthine. Adenine + H2O <=> Hypoxanthine + Ammonia (R01244, EC 3.5.4.2). Catalysed by adenine deaminase: MUO15_10720.
* Hypoxanthine => IMP. IMP + Diphosphate <=> Hypoxanthine + 5-Phospho-alpha-D-ribose 1-diphosphate (R01132, EC 2.4.2.8). Catalysed by hypoxanthine phosphoribosyltransferase: hpt (MUO15_13585).
* Adenine <=> Deoxyadenosine. Deoxyadenosine + Orthophosphate <=> Adenine + 2-Deoxy-D-ribose 1-phosphate (R02557, EC 2.4.2.1). Catalysed by purine-nucleoside phosphorylase: MUO15_02425; purine-nucleoside phosphorylase: deoD.
* Deoxyadenosine => dAMP. ATP + Deoxyadenosine <=> ADP + dAMP (R02089, EC 2.7.1.76). Catalysed by deoxyadenosine/deoxycytidine kinase: MUO15_13995.
* dAMP <=> dADP. ATP + dAMP <=> ADP + dADP (R01547, EC 2.7.4.3). Catalysed by adenylate kinase: MUO15_13075.
* Deoxyinosine <=> Hypoxanthine. Deoxyinosine + Orthophosphate <=> Hypoxanthine + 2-Deoxy-D-ribose 1-phosphate (R02748, EC 2.4.2.1). Catalysed by purine-nucleoside phosphorylase: MUO15_02425; purine-nucleoside phosphorylase: deoD.
* AMP <=> Adenine. AMP + Diphosphate <=> Adenine + 5-Phospho-alpha-D-ribose 1-diphosphate (R00190, EC 2.4.2.7). Catalysed by adenine phosphoribosyltransferase: MUO15_01330.
* Inosine => Hypoxanthine. Inosine + H2O <=> Hypoxanthine + D-Ribose (R01770, EC 3.2.2.1). Catalysed by purine nucleosidase: MUO15_03385, MUO15_05935, MUO15_08920, MUO15_17425.
* Adenosine => Adenine. Adenosine + H2O <=> Adenine + D-Ribose (R01245, EC 3.2.2.1). Catalysed by purine nucleosidase: MUO15_03385, MUO15_05935, MUO15_08920, MUO15_17425.
* Adenosine <=> Adenine. Adenosine + Orthophosphate <=> Adenine + alpha-D-Ribose 1-phosphate (R01561, EC 2.4.2.1). Catalysed by purine-nucleoside phosphorylase: MUO15_02425; purine-nucleoside phosphorylase: deoD; purine-nucleoside/S-methyl-5'-thioadenosine phosphorylase / adenosine deaminase: pgeF.
* Xanthine => Xanthosine 5'-phosphate. Xanthosine 5'-phosphate + Diphosphate <=> Xanthine + 5-Phospho-alpha-D-ribose 1-diphosphate (R02142, EC 2.4.2.22, 2.4.2.8). Catalysed by hypoxanthine phosphoribosyltransferase: hpt; xanthine phosphoribosyltransferase: MUO15_10055.
* Xanthosine => Xanthine. Xanthosine + H2O <=> Xanthine + D-Ribose (R02143, EC 3.2.2.1). Catalysed by purine nucleosidase: MUO15_03385, MUO15_05935, MUO15_08920, MUO15_17425.
* Xanthosine <=> Xanthine. Xanthosine + Orthophosphate <=> Xanthine + alpha-D-Ribose 1-phosphate (R02297, EC 2.4.2.1). Catalysed by purine-nucleoside phosphorylase: MUO15_02425; purine-nucleoside phosphorylase: deoD.
* Guanosine => Guanine. Guanosine + H2O <=> Guanine + D-Ribose (R01677, EC 3.2.2.1). Catalysed by purine nucleosidase: MUO15_03385, MUO15_05935, MUO15_08920, MUO15_17425.
* Guanine => GMP. GMP + Diphosphate <=> Guanine + 5-Phospho-alpha-D-ribose 1-diphosphate (R01229, EC 2.4.2.22, 2.4.2.8). Catalysed by hypoxanthine phosphoribosyltransferase: hpt; xanthine phosphoribosyltransferase: MUO15_10055.
* dGTP => dGMP. dGTP + H2O <=> dGMP + Diphosphate (R01855, EC 3.6.1.-). Catalysed by XTP/dITP diphosphohydrolase: MUO15_00820.
* Deoxyguanosine <=> dGMP. ATP + Deoxyguanosine <=> ADP + dGMP (R01967, EC 2.7.1.113). Catalysed by deoxyguanosine kinase: MUO15_13990.
* dGMP <=> dGDP. ATP + dGMP <=> ADP + dGDP (R02090, EC 2.7.4.8). Catalysed by guanylate kinase: gmk.
* N6-Succino-2-amino-2'-deoxyadenylate => dZMP. N6-Succino-2-amino-2'-deoxyadenylate <=> dZMP + Fumarate (R12851, EC 4.3.2.2). Catalysed by adenylosuccinate lyase: purB.
* dZMP => dZDP. dZMP + ATP <=> dZDP + ADP (R12852, EC 2.7.4.8). Catalysed by guanylate kinase: gmk.
* dZDP => dZTP. dZDP + ATP <=> dZTP + ADP (R12853, EC 2.7.4.6). Catalysed by nucleoside-diphosphate kinase: ndk.
* Deoxyguanosine <=> Guanine. Deoxyguanosine + Orthophosphate <=> Guanine + 2-Deoxy-D-ribose 1-phosphate (R01969, EC 2.4.2.1). Catalysed by purine-nucleoside phosphorylase: MUO15_02425; purine-nucleoside phosphorylase: deoD.
* GTP => Guanosine 3'-diphosphate 5'-triphosphate. ATP + GTP <=> AMP + Guanosine 3'-diphosphate 5'-triphosphate (R00429, EC 2.7.6.5). Catalysed by GTP diphosphokinase / guanosine-3',5'-bis(diphosphate) 3'-diphosphatase: MUO15_01335; GTP pyrophosphokinase: MUO15_06410.
* Guanosine 3',5'-bis(diphosphate) <=> GDP. Guanosine 3',5'-bis(diphosphate) + H2O <=> GDP + Diphosphate (R00336, EC 3.1.7.2). Catalysed by GTP diphosphokinase / guanosine-3',5'-bis(diphosphate) 3'-diphosphatase: MUO15_01335.
* ITP => IDP. ITP + H2O <=> IDP + Orthophosphate (R00719, EC 3.6.1.73). Catalysed by inosine/xanthosine triphosphatase: MUO15_20415.
* IDP <=> ITP. ATP + IDP <=> ADP + ITP (R00722, EC 2.7.4.6). Catalysed by nucleoside-diphosphate kinase: ndk.
* ITP => IMP. ITP + H2O <=> IMP + Diphosphate (R00720, EC 3.6.1.66). Catalysed by XTP/dITP diphosphohydrolase: MUO15_00820.
* ADP-ribose => D-Ribose 5-phosphate. ADP-ribose + H2O <=> AMP + D-Ribose 5-phosphate (R01054, EC 3.6.1.13, 3.6.1.-). Catalysed by ADP-ribose diphosphatase: MUO15_02390.
* alpha-D-Ribose 1-phosphate <=> D-Ribose 5-phosphate (R01057, EC 5.4.2.2, 5.4.2.7). Catalysed by phosphoglucomutase: MUO15_19005; phosphopentomutase: deoB (MUO15_02420).
* XTP => Xanthosine 5'-phosphate. XTP + H2O <=> Xanthosine 5'-phosphate + Diphosphate (R02720, EC 3.6.1.66). Catalysed by XTP/dITP diphosphohydrolase: MUO15_00820.
* dIDP <=> dITP. ATP + dIDP <=> ADP + dITP (R03530, EC 2.7.4.6). Catalysed by nucleoside-diphosphate kinase: ndk.
* dITP => 2'-Deoxyinosine 5'-phosphate. dITP + H2O <=> 2'-Deoxyinosine 5'-phosphate + Diphosphate (R03531, EC 3.6.1.66). Catalysed by XTP/dITP diphosphohydrolase: MUO15_00820.
* 2',3'-Cyclic AMP => 3'-AMP. 2',3'-Cyclic AMP + H2O <=> 3'-AMP (R03537, EC 3.1.4.16). Catalysed by 2',3'-cyclic-nucleotide 2'-phosphodiesterase: MUO15_03790.
* 2',3'-Cyclic GMP => Guanosine 3'-phosphate. 2',3'-Cyclic GMP + H2O <=> Guanosine 3'-phosphate (R05135, EC 3.1.4.16). Catalysed by 2',3'-cyclic-nucleotide 2'-phosphodiesterase: MUO15_03790.
* Sulfate => Adenylyl sulfate. ATP + Sulfate <=> Diphosphate + Adenylyl sulfate (R00529, EC 2.7.7.4). Catalysed by sulfate adenylyltransferase: sat (MUO15_04585).
* Adenylyl sulfate => 3'-Phosphoadenylyl sulfate. ATP + Adenylyl sulfate <=> ADP + 3'-Phosphoadenylyl sulfate (R00509, EC 2.7.1.25). Catalysed by adenylylsulfate kinase: cysC (MUO15_04575).

Other genes on the map
* MUO15_09100: M20 family metallo-hydrolase [K06016; EC 3.5.1.6, 3.5.1.87]
* MUO15_18405: M20 family metallo-hydrolase [K06016; EC 3.5.1.6, 3.5.1.87]

Modules complete in this genome
* Adenine ribonucleotide biosynthesis, IMP => ADP,ATP (M00049)
* Deoxyribonucleotide biosynthesis, ADP/GDP/CDP/UDP => dATP/dGTP/dCTP/dUTP (M00053)
* PRPP biosynthesis, ribose-5P => PRPP (M00005)
